PWWP2A
Organism: Homo sapiens
Evidence: text mining, prediction, high-throughput screens or automatic expansion of pathway diagrams; not curated as such by hand
Identifier: Q96N64
Protein name: PWWP domain-containing protein 2A

Text-mined or predicted regulation:
FOS (Protein c-Fos) regulates transcription of PWWP2A [ENCODE-proximal, PAZAR, DoRothEA confidence D; PMID 20139302]
Transcription factors without a cited paper, each regulates transcription of PWWP2A: CEBPA, E2F4, ETS1, FOXA1, FOXP1, GATA2, STAT1, TFAP2C [PAZAR, DoRothEA confidence D]; CEBPZ, IRF3 [ReMap, DoRothEA confidence D]; CTCF [ARACNe-GTEx, PAZAR, DoRothEA confidence D]; NFYA, PBX3, SP1, SP2 [ENCODE-proximal]